Organism: Micromonas commoda. Proteins placed by automatic annotation (unreviewed entries).

Member: tRNA 4-demethylwyosine synthase (AdoMet-dependent) (EC 4.1.3.44). Genes: MICPUN_78848 (C1E003)
  N(1)-methylguanosine(37) in tRNA(Phe) + pyruvate + S-adenosyl-L-methionine = 4-demethylwyosine(37) in tRNA(Phe) + 5'-deoxyadenosine + L-methionine + CO2 + H2O [RHEA:36347]
Other members. Genes: MICPUN_63875 (C1EGH6)

Pathway: wybutosine-tRNA(Phe) biosynthesis (trna modification) in Micromonas commoda.
